Organism: Mus musculus
Source: Rat Genome Database disease ontology annotations
Evidence codes: ISO sequence orthology

Genes annotated directly (1):
- Cdk11b (cyclin dependent kinase 11B): ISO from ClinVar PMID:25741868

Disease: Brachymorphism-Onychodysplasia-Dysphalangism Syndrome
Identifier: DOID:9005572
Synonyms: BOD Syndrome
Parent terms: is a syndrome; is a Malformed Nails; is a Congenital Limb Deformities
